Oxidative phosphorylation in Streptomyces caelestis

Class: Energy metabolism. Proteins placed by automatic annotation (unreviewed entries).

Member: cytochrome-c oxidase (EC 7.1.1.9). Genes: ADK41_01695 (A0A0M8QUR0), HDA41_000659 (A0A7W9GZ23), HDA41_001713 (A0A7W9H1P2), HDA41_006043 (A0A7W9H9C7), HDA41_002210 (A0A7W9LS99)
  4 Fe(II)-[cytochrome c] + O2 + 8 H(+)(in) = 4 Fe(III)-[cytochrome c] + 2 H2O + 4 H(+)(out) [RHEA:11436]
